MapMan bin: Protein biosynthesis > ribosome biogenesis > small ribosomal subunit (SSU) > SSU processome > pre-40S ribosomal subunit nuclear assembly > assembly factor (UTP11)
Species: Glycine max
Database: MapMan bin assignment (PLAZA 5.0)
Identifier: 17.1.3.2.1.12
Parent bin: Protein biosynthesis > ribosome biogenesis > small ribosomal subunit (SSU) > SSU processome > pre-40S ribosomal subunit nuclear assembly

Genes assigned to this bin (2):
- LOC100794686 (probable U3 small nucleolar RNA-associated protein 11)
- LOC100817888 (probable U3 small nucleolar RNA-associated protein 11)
